avenacin biosynthesis, initial reactions

Organism: Zea mays CML322
Source: MaizeGDB_E2P2_CML322 E2P2 pathway table (computationally predicted pathway/genome database)

Steps:
1. (3S)-2,3-epoxy-2,3-dihydrosqualene => β-amyrin (EC 5.4.99.39; RXN-7570)
   enzyme: beta-amyrin synthase, encoded by Zm00025ab235800
2. (3S)-2,3-epoxy-2,3-dihydrosqualene => cycloartenol (EC 5.4.99.8; CYCLOARTENOL-SYNTHASE-RXN)
   enzyme: cycloartenol synthase, encoded by Zm00025ab092860, Zm00025ab216360, Zm00025ab240690, Zm00025ab273680, Zm00025ab273700, Zm00025ab349160, Zm00025ab349170, Zm00025ab430420

Genes (9): Zm00025ab235800, Zm00025ab092860, Zm00025ab216360, Zm00025ab240690, Zm00025ab273680, Zm00025ab273700, Zm00025ab349160, Zm00025ab349170, Zm00025ab430420

Identifier: PWY-6115
Pathway class: Triterpenoid Biosynthesis
Linked pathways: cycloartenol -> phytosterol biosynthesis (plants); (3S)-2,3-epoxy-2,3-dihydrosqualene -> epoxysqualene biosynthesis
Evidence in the reference record: computational

Summary (from the reference record of this pathway):
avenacin is a antifungal saponins in which the aglycones are β-amyrin-derived pentacyclic triterpenoids esterified with either N-methylanthranilic acid or benzoic acid, and the sugar unit is a branched trisaccharide. They are found exclusively in Avena oat roots and have been implicated in the resistance of Avena seedlings to the fungal soil pathogen Gaeumannomyces graminis var. tritici, the causal agent of `take-all' disease of wheat and barley. The pentacyclic triterpenoid part of the avenacins, in common with the tetracyclic triterpenoid ring system of the phytosterols and their conjugates, is formed from mevalonic acid by way of isopentenyl diphosphate, farnesyl diphosphate and 2,3-oxidosqualene. The avenacin and phytosterol pathways then diverge with the cyclization of (3S)-2,3-epoxy-2,3-dihydrosqualene to form the β-amyrin needed for avenacin biosynthesis and the cycloartenol needed for phytosterol biosynthesis. The formation of avenacin from β-amyrin requires: (i) extensive oxyfunctionalization of the pentacyclic triterpenoid nucleus of b- amyrin, (ii) esterification of the partly or fully functionalized β-amyrin nucleus with either N-methylanthranilic acid, avenacin A-1 and B-1 or benzoic acid avenacin A-2 and B-2 [PMID 10872206].
